CTP biosynthesis via salvage pathway in Psychrobacillus soli

Class: Pyrimidine metabolism. Proteins placed by automatic annotation (unreviewed entries).

Sub-pathway: CTP from cytidine
Step 1 of 3: uridine/cytidine kinase (EC 2.7.1.48). Genes: udk (FG383_09860, A0A544TBK8)
  uridine + ATP = UMP + ADP + H(+) [RHEA:16825]
  cytidine + ATP = CMP + ADP + H(+) [RHEA:24674]
